Biotin biosynthesis in Lonsdalea britannica 477

Genome GCF_003515985.1 (Gammaproteobacteria); 7 of 8 orthologous groups present.

- UbiE, Ubiquinone/menaquinone biosynthesis C-methylase UbiE/MenG (COG2226): CKQ53_RS00865 (WP_118894541.1, 240 aa), CKQ53_RS06090 (WP_085650787.1, 251 aa), CKQ53_RS13845 (WP_094118732.1, 255 aa), CKQ53_RS14595 (WP_085652490.1, 272 aa), CKQ53_RS16060 (WP_094118213.1, 254 aa)
- CypX, Cytochrome P450 (COG2124; EC 1.14.14.46): CKQ53_RS00740 (WP_094118367.1, 445 aa), CKQ53_RS00815 (WP_094118381.1, 379 aa), CKQ53_RS05355 (WP_094117931.1, 449 aa), CKQ53_RS05365 (WP_118894745.1, 433 aa), CKQ53_RS05370 (WP_118894747.1, 400 aa), CKQ53_RS05375 (WP_118894749.1, 419 aa)
- BioF, 7-keto-8-aminopelargonate synthetase (COG0156; EC 2.3.1.47): CKQ53_RS16065 (WP_085651558.1, 382 aa)
- BioA, Adenosylmethionine-8-amino-7-oxononanoate aminotransferase (COG0161; EC 2.6.1.62): CKQ53_RS16075 (WP_100053513.1, 428 aa)
- BioD, Dethiobiotin synthetase (COG0132; EC 6.3.3.3): CKQ53_RS13810 (WP_118895103.1, 221 aa), CKQ53_RS16055 (WP_094118212.1, 227 aa)
- BioB, Biotin synthase (COG0502; EC 2.8.1.6): CKQ53_RS16070 (WP_085651557.1, 345 aa)
- BirA2, Biotin-protein ligase (COG0340; EC 6.3.4.15): CKQ53_RS06195 (WP_118894783.1, 328 aa)
Not found in this genome: BioW (COG1424)
